Protoheme biosynthesis in Tabrizicola oligotrophica

Class: Porphyrin-containing compound metabolism. Proteins placed by automatic annotation (unreviewed entries).

Sub-pathway: protoheme from protoporphyrin-IX
Step 1 of 1: protoporphyrin ferrochelatase (EC 4.98.1.1); coproporphyrin ferrochelatase (EC 4.99.1.9). Genes: hemH (G4Z14_12395, A0A6M0QUJ5)
  heme b + 2 H(+) = protoporphyrin IX + Fe(2+) [RHEA:22584]
  Fe-coproporphyrin III + 2 H(+) = coproporphyrin III + Fe(2+) [RHEA:49572]
